A KEGG organism pathway
Organism: Bacillus paralicheniformis (Prokaryotes > Bacteria > Bacilli > Bacillus)
Derived from the reference map by orthology, which does not show that the pathway is active here.

[Genes]
- yesZ (BaLi_c15230): beta-galacturonidase YesZ [K01190; EC 3.2.1.23]
- lytD (BaLi_c38330): beta-N-acetylglucosaminidase LytD [K23989; EC 3.2.1.96]

This pathway is Other glycan degradation - Bacillus paralicheniformis.
KEGG pathway blh00511
Class: Metabolism > Glycan biosynthesis and metabolism
